Pathway: Lysine degradation - Acetomicrobium mobile
KEGG pathway amo00310
Organism: Acetomicrobium mobile (Prokaryotes > Bacteria > Synergistota > Acetomicrobium)
Genes are placed on KEGG's reference pathway by orthology. The organism may not use every step.
Class: Metabolism > Amino acid metabolism

[Reactions]
  Enzyme N6-(dihydrolipoyl)lysine => Enzyme N6-(lipoyl)lysine. Enzyme N6-(dihydrolipoyl)lysine + NAD+ <=> Enzyme N6-(lipoyl)lysine + NADH + H+ (R07618, EC 1.8.1.4). Catalysed by dihydrolipoyl dehydrogenase: Anamo_1266, Anamo_1899.
  L-Lysine <=> (3S)-3,6-Diaminohexanoate (R00461, EC 5.4.3.2). Catalysed by lysine 2,3-aminomutase: Anamo_1866.
  (S)-5-Amino-3-oxohexanoic acid => Acetoacetate + L-3-Aminobutyryl-CoA. (S)-5-Amino-3-oxohexanoic acid + Acetyl-CoA <=> L-3-Aminobutyryl-CoA + Acetoacetate (R10564, EC 2.3.1.247). Catalysed by 3-keto-5-aminohexanoate cleavage enzyme: Anamo_2030.
